One subsystem of EMBL GEMs Oceanobacillus limi IBRC M 10780, a genome-scale metabolic model of Oceanobacillus limi IBRC M 10780: 17 reactions and 15 genes.
The model file names no subsystems; reactions are grouped by the subsystem or pathway that their identifiers have in BiGG, VMH, KEGG or MetaCyc, so a group may be only a fragment of its pathway.

1. Adenosylmethionine decarboxylase, EC 4.1.1.50
   S-Adenosyl-L-methionine + H+ => S-Adenosylmethioninamine + CO2  (cytosol)
   Genes: WP_090867485.1

2. Spermidine synthase, EC 2.5.1.16
   S-Adenosylmethioninamine + Putrescine => 5-Methylthioadenosine + H+ + Spermidine  (cytosol)
   Genes: WP_090867495.1

3. Methylthioadenosine nucleosidase, EC 3.2.2.9
   5-Methylthioadenosine + H2O => 5-Methylthio-D-ribose + Adenine  (cytosol)
   Genes: WP_090871600.1

4. Aminopeptidase (pro-gly)
   H2O + L-Prolinylglycine => Glycine + L-Proline  (cytosol)
   Genes: WP_090867037.1 or WP_090871336.1

5. Arginine decarboxylase, EC 4.1.1.19
   L-Arginine + H+ => Agmatine + CO2  (cytosol)

6. Agmatinase, EC 3.5.3.11
   Agmatine + H2O => Putrescine + Urea  (cytosol)
   Genes: WP_090868299.1 or WP_090871121.1

7. Putrescine Transaminase, EC 2.6.1.82
   2-Oxoglutarate + Putrescine => 4-Aminobutanal + L-Glutamate  (cytosol)

8. Aminobutyraldehyde dehydrogenase, EC 1.2.1.3
   4-Aminobutanal + H2O + NAD+ => 4-Aminobutanoate + 2 H+ + NADH  (cytosol)
   Genes: WP_090867033.1 or WP_090871160.1 or WP_090872416.1

9. N-acetylglutamate synthase, EC 2.3.1.1
   Acetyl-CoA + L-Glutamate => N-Acetyl-L-glutamate + CoA + H+  (cytosol)

10. Carbamoyl-phosphate synthase (glutamine-hydrolysing), EC 6.3.5.5
   2 ATP + L-Glutamine + H2O + Bicarbonate => 2 ADP + Carbamoyl phosphate + L-Glutamate + 2 H+ + Phosphate  (cytosol)
   Genes: WP_090869669.1 and WP_090869671.1

11. Ornithine carbamoyltransferase, EC 2.1.3.3
   Carbamoyl phosphate + Ornithine <=> L-Citrulline + H+ + Phosphate  (cytosol)

12. L-glutamate 5-semialdehyde dehydratase (spontaneous)
   L-Glutamate 5-semialdehyde => 1-Pyrroline-5-carboxylate + H+ + H2O  (cytosol)
   Genes: none (spontaneous)

13. 1-pyrroline-5-carboxylate dehydrogenase, EC 1.5.1.12
   1-Pyrroline-5-carboxylate + 2 H2O + NAD+ => L-Glutamate + H+ + NADH  (cytosol)
   Genes: WP_090870158.1

14. Pyrroline-5-carboxylate reductase, EC 1.5.1.2
   1-Pyrroline-5-carboxylate + 2 H+ + NADPH => NADP+ + L-Proline  (cytosol)
   Genes: WP_090868788.1

15. Pyrroline-5-carboxylate reductase(nadh), EC 1.5.99.8
   1-Pyrroline-5-carboxylate + 2 H+ + NADH => NAD+ + L-Proline  (cytosol)
   Genes: WP_090868788.1

16. Succinate-semialdehyde dehydrogenase (NAD), EC 1.2.1.24
   H2O + NAD+ + Succinic semialdehyde => 2 H+ + NADH + Succinate  (cytosol)
   Genes: WP_090870066.1

17. Succinate-semialdehyde dehydrogenase (NADP), EC 1.2.1.79
   H2O + NADP+ + Succinic semialdehyde => 2 H+ + NADPH + Succinate  (cytosol)
   Genes: WP_090870066.1

Genes: WP_090867033.1, WP_090871160.1, WP_090872416.1, WP_090867485.1, WP_090868299.1, WP_090871121.1, WP_090867037.1, WP_090871336.1, WP_090869669.1, WP_090869671.1, WP_090871600.1, WP_090870158.1, WP_090868788.1, WP_090867495.1, WP_090870066.1

Subsystem: Arginine and proline metabolism